Glycolysis in Onchocerca flexuosa

Class: Carbohydrate degradation. Proteins placed by automatic annotation (unreviewed entries).

Sub-pathway: D-glyceraldehyde 3-phosphate and glycerone phosphate from D-glucose
Step 1 of 4: hexokinase (EC 2.7.1.1); glucokinase (EC 2.7.1.2). Genes: OFLC_LOCUS2477 (A0A183H4R7), OFLC_LOCUS3924 (A0A183H8W2), OFLC_LOCUS15307 (A0A183I6E6), X798_06900 (A0A238BN99), X798_03900 (A0A238BV36)
  D-glucose + ATP = D-glucose 6-phosphate + ADP + H(+) [RHEA:17825]
  a D-hexose + ATP = a D-hexose 6-phosphate + ADP + H(+) [RHEA:22740]
  D-fructose + ATP = D-fructose 6-phosphate + ADP + H(+) [RHEA:16125]
Step 1 of 4: hexokinase (EC 2.7.1.1); glucokinase (EC 2.7.1.2); mannokinase (EC 2.7.1.7). Genes: OFLC_LOCUS4593 (A0A183HAT1), X798_05367 (A0A238BSV5), X798_04004 (A0A238BUA6), X798_00002 (A0A238C4H4)
  D-glucose + ATP = D-glucose 6-phosphate + ADP + H(+) [RHEA:17825]
  a D-hexose + ATP = a D-hexose 6-phosphate + ADP + H(+) [RHEA:22740]
  D-fructose + ATP = D-fructose 6-phosphate + ADP + H(+) [RHEA:16125]
  D-mannose + ATP = D-mannose 6-phosphate + ADP + H(+) [RHEA:11028]
Step 2 of 4: glucose-6-phosphate isomerase (EC 5.3.1.9). Genes: pgi (OFLC_LOCUS7830, A0A183HK14), pgi (OFLC_LOCUS12583, A0A183HYM1), pgi (X798_00065, A0A238C4W5)
  alpha-D-glucose 6-phosphate = beta-D-fructose 6-phosphate [RHEA:11816]
Step 3 of 4: 6-phosphofructokinase (EC 2.7.1.11). Genes: OFLC_LOCUS3567 (A0A183H7V5), OFLC_LOCUS4710 (A0A183HB48), OFLC_LOCUS6997 (A0A183HHN7), OFLC_LOCUS8778 (A0A183HMR5), OFLC_LOCUS9449 (A0A183HPN6), OFLC_LOCUS11754 (A0A183HW87), OFLC_LOCUS14459 (A0A183I3Z7), X798_07397 (A0A238BJK1), X798_07296 (A0A238BJV3), X798_02382 (A0A238BZF1)
  beta-D-fructose 6-phosphate + ATP = beta-D-fructose 1,6-bisphosphate + ADP + H(+) [RHEA:16109]
Step 4 of 4: fructose-bisphosphate aldolase (EC 4.1.2.13). Genes: OFLC_LOCUS7069 (A0A183HHV8), OFLC_LOCUS15239 (A0A183I677), X798_06448 (A0A238BM96), X798_06678 (A0A238BP42)
  beta-D-fructose 1,6-bisphosphate = D-glyceraldehyde 3-phosphate + dihydroxyacetone phosphate [RHEA:14729]

Sub-pathway: D-glyceraldehyde 3-phosphate from glycerone phosphate
Step 1 of 1: triose-phosphate isomerase (EC 5.3.1.1). Genes: OFLC_LOCUS13872 (A0A183I2B0)
  D-glyceraldehyde 3-phosphate = dihydroxyacetone phosphate [RHEA:18585]

Sub-pathway: pyruvate from D-glyceraldehyde 3-phosphate
Step 1 of 5: glyceraldehyde-3-phosphate dehydrogenase (phosphorylating) (EC 1.2.1.12); glyceraldehyde-3-phosphate dehydrogenase (NAD(P)(+)) (phosphorylating) (EC 1.2.1.59). Genes: X798_05468 (A0A238BQ86), X798_05466 (A0A238BS88)
  D-glyceraldehyde 3-phosphate + phosphate + NAD(+) = (2R)-3-phospho-glyceroyl phosphate + NADH + H(+) [RHEA:10300]
Step 2 of 5: phosphoglycerate kinase (EC 2.7.2.3). Genes: OFLC_LOCUS8049 (A0A183HKP1), OFLC_LOCUS10558 (A0A183HSU8)
  (2R)-3-phosphoglycerate + ATP = (2R)-3-phospho-glyceroyl phosphate + ADP [RHEA:14801]
Step 5 of 5: pyruvate kinase (EC 2.7.1.40). Genes: OFLC_LOCUS3475 (A0A183H7L0), OFLC_LOCUS5577 (A0A183HDL6), OFLC_LOCUS8765 (A0A183HMQ4), OFLC_LOCUS15246 (A0A183I684), X798_06118 (A0A238BNA6), X798_06114 (A0A238BQC1)
  pyruvate + ATP = phosphoenolpyruvate + ADP + H(+) [RHEA:18157]

Not placed at a step:
Other members. Genes: OFLC_LOCUS3991 (A0A183H929), OFLC_LOCUS11991 (A0A183HWY1), X798_07387 (A0A238BJL2), X798_06892 (A0A238BLN5)
